Alanine, aspartate and glutamate metabolism in unclassified Parabacteroides (metagenomic species pangenome msp_0443)
Subsystem of Gut microbiome atlas model msp_0443, a genome-scale metabolic model of unclassified Parabacteroides (metagenomic species pangenome msp_0443). It holds 17 reactions.
The model file names no subsystems; reactions are grouped by the subsystem or pathway that their identifiers have in BiGG, VMH, KEGG or MetaCyc, so a group may be only a fragment of its pathway.

- NADPH + NH3 + 2-Oxoglutarate + H+ => H2O + NADP + L-Glutamate in the cytosol. L-Glutamate:NADP+ oxidoreductase (deaminating) (EC 1.4.1.3, 1.4.1.4), no gene assigned.
- ATP + NH3 + L-Glutamate => ADP + Phosphate + L-Glutamine + H+ in the cytosol. L-Glutamate:ammonia ligase (ADP-forming) (EC 6.3.1.2), no gene assigned.
- NADPH + 2-Oxoglutarate + L-Glutamine + H+ => NADP + 2 L-Glutamate in the cytosol. L-Glutamate:NADP+ oxidoreductase (transaminating) (EC 1.4.1.13), no gene assigned.
- L-Glutamate + H+ => CO2 + GABA in the cytosol. L-Glutamate 1-carboxy-lyase (EC 4.1.1.15, 4.1.1.19), no gene assigned.
- 2-Oxoglutarate + GABA <=> L-Glutamate + 4-Oxobutanoate in the cytosol. 4-Aminobutanoate:2-oxoglutarate aminotransferase (EC 2.6.1.19), no gene assigned.
- 2-Oxoglutarate + L-Aspartate <=> L-Glutamate + Oxaloacetate in the cytosol. L-Aspartate:2-oxoglutarate aminotransferase (EC 2.6.1.1), no gene assigned.
- NADH + L-Glutamate + H+ => 2 H2O + NAD + 1-Pyrroline-5-carboxylate in the cytosol. L-1-Pyrroline-5-carboxylate:NAD+ oxidoreductase (EC 1.5.1.12), no gene assigned.
- NADPH + L-Glutamate + H+ => 2 H2O + NADP + 1-Pyrroline-5-carboxylate in the cytosol. L-1-Pyrroline-5-carboxylate:NAD+ oxidoreductase (EC 1.5.1.12), no gene assigned.
- H2O + L-Glutamine => NH3 + L-Glutamate in the cytosol. L-Glutamine amidohydrolase (EC 3.5.1.2, 3.5.1.38, 6.3.5.5), no gene assigned.
- H2O + ATP + L-Aspartate + L-Glutamine => PPi + AMP + L-Glutamate + L-Asparagine in the cytosol. L-aspartate:L-glutamine amido-ligase (AMP-forming) (EC 6.3.5.4), no gene assigned.
- H2O + L-Asparagine => NH3 + L-Aspartate in the cytosol. L-Asparagine amidohydrolase (EC 3.5.1.1, 3.5.1.38), no gene assigned.
- H2O + O2 + L-Aspartate => NH3 + H2O2 + Oxaloacetate in the cytosol. L-Aspartic acid:oxygen oxidoreductase (deaminating) (EC 1.4.3.2, 1.4.3.16), no gene assigned.
- ATP + NH3 + L-Aspartate => PPi + AMP + L-Asparagine in the cytosol. L-Aspartate:ammonia ligase (AMP-forming) (EC 6.3.1.1), no gene assigned.
- L-Aspartate => NH3 + Fumarate in the cytosol. L-Aspartate ammonia-lyase (EC 3.5.1.38, 4.3.1.1), no gene assigned.
- ATP + L-Aspartate + Citrulline <=> PPi + AMP + L-Argininosuccinate in the cytosol. L-Citrulline:L-aspartate ligase (AMP-forming) (EC 6.3.4.5), no gene assigned.
- L-Argininosuccinate => L-Arginine + Fumarate in the cytosol. N-(L-Argininosuccinate) arginie-lyase (EC 4.3.2.1), no gene assigned.
- NADH + NH3 + Pyruvate + H+ => H2O + NAD + L-Alanine in the cytosol. L-Alanine:NAD+ oxidoreductase (deaminating) (EC 1.4.1.1), no gene assigned.